GDP-alpha-D-mannose biosynthesis in Sedimenticola selenatireducens

Class: Nucleotide-sugar biosynthesis. Proteins placed by automatic annotation (unreviewed entries).

Sub-pathway: GDP-alpha-D-mannose from alpha-D-mannose 1-phosphate (GTP route)
Step 1 of 1: mannose-1-phosphate guanylyltransferase (EC 2.7.7.13). Genes: FHP88_02390 (A0A557SJY4)
  alpha-D-mannose 1-phosphate + GTP + H(+) = GDP-alpha-D-mannose + diphosphate [RHEA:15229]
